Organism: Panicum virgatum
Source: PlantRegMap (part 7 of 12)

Genes with the motif in their promoter, continued:
Pavir.5NG173500, Pavir.5NG173600, Pavir.5NG175100, Pavir.5NG175600, Pavir.5NG175700, Pavir.5NG176300, Pavir.5NG176400, Pavir.5NG176600, Pavir.5NG176800, Pavir.5NG178300, Pavir.5NG178800, Pavir.5NG178900, Pavir.5NG180500, Pavir.5NG181300, Pavir.5NG182200, Pavir.5NG182600, Pavir.5NG182800, Pavir.5NG183900, Pavir.5NG184100, Pavir.5NG184200, Pavir.5NG184600, Pavir.5NG184700, Pavir.5NG184900, Pavir.5NG186000, Pavir.5NG186300,
Pavir.5NG186700, Pavir.5NG187000, Pavir.5NG187100, Pavir.5NG187800, Pavir.5NG188000, Pavir.5NG188100, Pavir.5NG188300, Pavir.5NG188700, Pavir.5NG189200, Pavir.5NG189500, Pavir.5NG191100, Pavir.5NG192300, Pavir.5NG192900, Pavir.5NG193900, Pavir.5NG194100, Pavir.5NG194200, Pavir.5NG194800, Pavir.5NG195100, Pavir.5NG195400, Pavir.5NG195500, Pavir.5NG195600, Pavir.5NG195900, Pavir.5NG196900, Pavir.5NG198000, Pavir.5NG198200,
Pavir.5NG198800, Pavir.5NG199100, Pavir.5NG199800, Pavir.5NG200700, Pavir.5NG201000, Pavir.5NG201300, Pavir.5NG202000, Pavir.5NG202200, Pavir.5NG202500, Pavir.5NG202800, Pavir.5NG203200, Pavir.5NG204800, Pavir.5NG205500, Pavir.5NG205800, Pavir.5NG206800, Pavir.5NG207600, Pavir.5NG208100, Pavir.5NG208300, Pavir.5NG208900, Pavir.5NG209700, Pavir.5NG209900, Pavir.5NG210500, Pavir.5NG210600, Pavir.5NG211200, Pavir.5NG211600,
Pavir.5NG212900, Pavir.5NG213900, Pavir.5NG214300, Pavir.5NG215000, Pavir.5NG215100, Pavir.5NG215700, Pavir.5NG216200, Pavir.5NG216700, Pavir.5NG217400, Pavir.5NG217700, Pavir.5NG217800, Pavir.5NG220000, Pavir.5NG220200, Pavir.5NG220300, Pavir.5NG221400, Pavir.5NG222600, Pavir.5NG223500, Pavir.5NG223700, Pavir.5NG224000, Pavir.5NG224500, Pavir.5NG225600, Pavir.5NG226300, Pavir.5NG227400, Pavir.5NG227500, Pavir.5NG228000,
Pavir.5NG228400, Pavir.5NG229000, Pavir.5NG229200, Pavir.5NG229600, Pavir.5NG230600, Pavir.5NG231600, Pavir.5NG232300, Pavir.5NG232400, Pavir.5NG232500, Pavir.5NG235200, Pavir.5NG235600, Pavir.5NG235900, Pavir.5NG237000, Pavir.5NG238100, Pavir.5NG238200, Pavir.5NG239100, Pavir.5NG239400, Pavir.5NG240200, Pavir.5NG240300, Pavir.5NG240500, Pavir.5NG241600, Pavir.5NG241700, Pavir.5NG242200, Pavir.5NG242800, Pavir.5NG243000,
Pavir.5NG243100, Pavir.5NG243600, Pavir.5NG244100, Pavir.5NG244800, Pavir.5NG245100, Pavir.5NG245800, Pavir.5NG245900, Pavir.5NG246200, Pavir.5NG246300, Pavir.5NG247000, Pavir.5NG247900, Pavir.5NG248500, Pavir.5NG252400, Pavir.5NG252700, Pavir.5NG254300, Pavir.5NG254600, Pavir.5NG254700, Pavir.5NG255800, Pavir.5NG256200, Pavir.5NG256300, Pavir.5NG257000, Pavir.5NG259300, Pavir.5NG259400, Pavir.5NG260000, Pavir.5NG261200,
Pavir.5NG261400, Pavir.5NG261500, Pavir.5NG262500, Pavir.5NG263300, Pavir.5NG265000, Pavir.5NG265500, Pavir.5NG266700, Pavir.5NG266900, Pavir.5NG267300, Pavir.5NG267500, Pavir.5NG267800, Pavir.5NG268000, Pavir.5NG268100, Pavir.5NG268200, Pavir.5NG268600, Pavir.5NG269200, Pavir.5NG271000, Pavir.5NG271100, Pavir.5NG271700, Pavir.5NG274100, Pavir.5NG274900, Pavir.5NG275200, Pavir.5NG276700, Pavir.5NG276900, Pavir.5NG277100,
Pavir.5NG277400, Pavir.5NG278100, Pavir.5NG278900, Pavir.5NG280500, Pavir.5NG281000, Pavir.5NG281600, Pavir.5NG282100, Pavir.5NG282300, Pavir.5NG282400, Pavir.5NG282600, Pavir.5NG282700, Pavir.5NG283100, Pavir.5NG284400, Pavir.5NG284800, Pavir.5NG284900, Pavir.5NG285000, Pavir.5NG285200, Pavir.5NG285300, Pavir.5NG285600, Pavir.5NG286100, Pavir.5NG286800, Pavir.5NG286900, Pavir.5NG288000, Pavir.5NG288100, Pavir.5NG288600,
Pavir.5NG288800, Pavir.5NG289900, Pavir.5NG290300, Pavir.5NG291600, Pavir.5NG292400, Pavir.5NG293000, Pavir.5NG293400, Pavir.5NG293500, Pavir.5NG293700, Pavir.5NG293800, Pavir.5NG294600, Pavir.5NG294700, Pavir.5NG295000, Pavir.5NG295700, Pavir.5NG295900, Pavir.5NG297000, Pavir.5NG297200, Pavir.5NG297600, Pavir.5NG297900, Pavir.5NG298600, Pavir.5NG299700, Pavir.5NG299800, Pavir.5NG300200, Pavir.5NG300300, Pavir.5NG300800,
Pavir.5NG301500, Pavir.5NG304800, Pavir.5NG304900, Pavir.5NG305400, Pavir.5NG305500, Pavir.5NG306900, Pavir.5NG307100, Pavir.5NG307200, Pavir.5NG307300, Pavir.5NG307500, Pavir.5NG307700, Pavir.5NG308200, Pavir.5NG309500, Pavir.5NG311700, Pavir.5NG312200, Pavir.5NG312400, Pavir.5NG312500, Pavir.5NG312800, Pavir.5NG313100, Pavir.5NG313700, Pavir.5NG314100, Pavir.5NG315500, Pavir.5NG315600, Pavir.5NG315700, Pavir.5NG315900,
Pavir.5NG316000, Pavir.5NG316300, Pavir.5NG316400, Pavir.5NG316500, Pavir.5NG317900, Pavir.5NG318200, Pavir.5NG318400, Pavir.5NG318800, Pavir.5NG318900, Pavir.5NG320600, Pavir.5NG321400, Pavir.5NG321900, Pavir.5NG322100, Pavir.5NG322400, Pavir.5NG323400, Pavir.5NG324000, Pavir.5NG325200, Pavir.5NG326400, Pavir.5NG326600, Pavir.5NG328200, Pavir.5NG328300, Pavir.5NG329500, Pavir.5NG329600, Pavir.5NG330100, Pavir.5NG331300,
Pavir.5NG331500, Pavir.5NG332200, Pavir.5NG332400, Pavir.5NG332500, Pavir.5NG333700, Pavir.5NG334000, Pavir.5NG334800, Pavir.5NG335000, Pavir.5NG336500, Pavir.5NG337300, Pavir.5NG337700, Pavir.5NG337800, Pavir.5NG338200, Pavir.5NG339100, Pavir.5NG339200, Pavir.5NG339900, Pavir.5NG340400, Pavir.5NG341600, Pavir.5NG341800, Pavir.5NG342000, Pavir.5NG342500, Pavir.5NG343600, Pavir.5NG344000, Pavir.5NG344300, Pavir.5NG344400,
Pavir.5NG344600, Pavir.5NG345800, Pavir.5NG345900, Pavir.5NG346000, Pavir.5NG346400, Pavir.5NG346800, Pavir.5NG347200, Pavir.5NG348000, Pavir.5NG349200, Pavir.5NG349800, Pavir.5NG350300, Pavir.5NG351600, Pavir.5NG351700, Pavir.5NG354400, Pavir.5NG354500, Pavir.5NG354600, Pavir.5NG354900, Pavir.5NG355400, Pavir.5NG355900, Pavir.5NG357900, Pavir.5NG358400, Pavir.5NG359300, Pavir.5NG359600, Pavir.5NG359800, Pavir.5NG360000,
Pavir.5NG360200, Pavir.5NG360700, Pavir.5NG361700, Pavir.5NG361900, Pavir.5NG363300, Pavir.5NG363500, Pavir.5NG364600, Pavir.5NG364700, Pavir.5NG364900, Pavir.5NG366100, Pavir.5NG366500, Pavir.5NG366700, Pavir.5NG366800, Pavir.5NG366900, Pavir.5NG367000, Pavir.5NG368400, Pavir.5NG368600, Pavir.5NG368800, Pavir.5NG371300, Pavir.5NG371800, Pavir.5NG372300, Pavir.5NG372400, Pavir.5NG372600, Pavir.5NG372800, Pavir.5NG373000,
Pavir.5NG373500, Pavir.5NG373600, Pavir.5NG373800, Pavir.5NG374300, Pavir.5NG374500, Pavir.5NG374600, Pavir.5NG375000, Pavir.5NG375100, Pavir.5NG375200, Pavir.5NG375400, Pavir.5NG375500, Pavir.5NG375600, Pavir.5NG375800, Pavir.5NG376100, Pavir.5NG376300, Pavir.5NG377800, Pavir.5NG379700, Pavir.5NG380300, Pavir.5NG380600, Pavir.5NG381800, Pavir.5NG382000, Pavir.5NG383000, Pavir.5NG383100, Pavir.5NG384100, Pavir.5NG384200,
Pavir.5NG384400, Pavir.5NG384600, Pavir.5NG384900, Pavir.5NG385200, Pavir.5NG385400, Pavir.5NG385500, Pavir.5NG386000, Pavir.5NG386100, Pavir.5NG387100, Pavir.5NG387800, Pavir.5NG388400, Pavir.5NG388500, Pavir.5NG388600, Pavir.5NG389800, Pavir.5NG390300, Pavir.5NG390600, Pavir.5NG392000, Pavir.5NG392400, Pavir.5NG393000, Pavir.5NG393900, Pavir.5NG394600, Pavir.5NG395200, Pavir.5NG395900, Pavir.5NG396000, Pavir.5NG396500,
Pavir.5NG396600, Pavir.5NG396700, Pavir.5NG396800, Pavir.5NG397000, Pavir.5NG397300, Pavir.5NG398500, Pavir.5NG398600, Pavir.5NG399600, Pavir.5NG399700, Pavir.5NG402000, Pavir.5NG402700, Pavir.5NG402900, Pavir.5NG403800, Pavir.5NG404300, Pavir.5NG404500, Pavir.5NG404700, Pavir.5NG405600, Pavir.5NG406000, Pavir.5NG406400, Pavir.5NG407000, Pavir.5NG407500, Pavir.5NG407800, Pavir.5NG407900, Pavir.5NG408400, Pavir.5NG408600,
Pavir.5NG409000, Pavir.5NG409100, Pavir.5NG409200, Pavir.5NG409300, Pavir.5NG409400, Pavir.5NG409900, Pavir.5NG410100, Pavir.5NG410300, Pavir.5NG412100, Pavir.5NG413300, Pavir.5NG413700, Pavir.5NG414200, Pavir.5NG414600, Pavir.5NG416900, Pavir.5NG417400, Pavir.5NG417600, Pavir.5NG417700, Pavir.5NG418200, Pavir.5NG418400, Pavir.5NG418600, Pavir.5NG419400, Pavir.5NG419600, Pavir.5NG420100, Pavir.5NG421000, Pavir.5NG421200,
Pavir.5NG421800, Pavir.5NG422400, Pavir.5NG423200, Pavir.5NG423300, Pavir.5NG424000, Pavir.5NG424400, Pavir.5NG424900, Pavir.5NG425900, Pavir.5NG426500, Pavir.5NG426600, Pavir.5NG427100, Pavir.5NG427700, Pavir.5NG427800, Pavir.5NG429800, Pavir.5NG430400, Pavir.5NG431900, Pavir.5NG432600, Pavir.5NG433000, Pavir.5NG433300, Pavir.5NG433800, Pavir.5NG434300, Pavir.5NG435100, Pavir.5NG435200, Pavir.5NG435700, Pavir.5NG435800,
Pavir.5NG436000, Pavir.5NG436300, Pavir.5NG436600, Pavir.5NG436700, Pavir.5NG436800, Pavir.5NG437000, Pavir.5NG437400, Pavir.5NG438800, Pavir.5NG439100, Pavir.5NG441100, Pavir.5NG441200, Pavir.5NG441400, Pavir.5NG441500, Pavir.5NG441800, Pavir.5NG443300, Pavir.5NG444200, Pavir.5NG444300, Pavir.5NG444700, Pavir.5NG446000, Pavir.5NG446100, Pavir.5NG447700, Pavir.5NG449800, Pavir.5NG450200, Pavir.5NG450600, Pavir.5NG450700,
Pavir.5NG451000, Pavir.5NG451200, Pavir.5NG451400, Pavir.5NG451500, Pavir.5NG451600, Pavir.5NG452600, Pavir.5NG452700, Pavir.5NG452800, Pavir.5NG453900, Pavir.5NG454400, Pavir.5NG454700, Pavir.5NG454900, Pavir.5NG455000, Pavir.5NG455500, Pavir.5NG455600, Pavir.5NG456100, Pavir.5NG456900, Pavir.5NG457000, Pavir.5NG457400, Pavir.5NG457500, Pavir.5NG457600, Pavir.5NG457700, Pavir.5NG458100, Pavir.5NG458700, Pavir.5NG459100,
Pavir.5NG459800, Pavir.5NG460100, Pavir.5NG460300, Pavir.5NG460900, Pavir.5NG462500, Pavir.5NG463600, Pavir.5NG463900, Pavir.5NG464300, Pavir.5NG464400, Pavir.5NG464700, Pavir.5NG464900, Pavir.5NG465100, Pavir.5NG465200, Pavir.5NG465400, Pavir.5NG466100, Pavir.5NG468500, Pavir.5NG469400, Pavir.5NG469700, Pavir.5NG470400, Pavir.5NG472000, Pavir.5NG472100, Pavir.5NG473600, Pavir.5NG473700, Pavir.5NG474300, Pavir.5NG475800,
Pavir.5NG476500, Pavir.5NG476900, Pavir.5NG477400, Pavir.5NG478700, Pavir.5NG478900, Pavir.5NG479100, Pavir.5NG479300, Pavir.5NG479600, Pavir.5NG479800, Pavir.5NG481600, Pavir.5NG481700, Pavir.5NG481900, Pavir.5NG482100, Pavir.5NG482800, Pavir.5NG483400, Pavir.5NG484000, Pavir.5NG485000, Pavir.5NG485500, Pavir.5NG485900, Pavir.5NG486400, Pavir.5NG486500, Pavir.5NG486700, Pavir.5NG487300, Pavir.5NG487400, Pavir.5NG488500,
Pavir.5NG489200, Pavir.5NG490000, Pavir.5NG490300, Pavir.5NG490700, Pavir.5NG492100, Pavir.5NG492200, Pavir.5NG492600, Pavir.5NG493000, Pavir.5NG493300, Pavir.5NG493900, Pavir.5NG494700, Pavir.5NG494800, Pavir.5NG496500, Pavir.5NG496600, Pavir.5NG497300, Pavir.5NG497400, Pavir.5NG498700, Pavir.5NG500100, Pavir.5NG500200, Pavir.5NG501300, Pavir.5NG502100, Pavir.5NG502600, Pavir.5NG502700, Pavir.5NG502800, Pavir.5NG503900,
Pavir.5NG504600, Pavir.5NG504700, Pavir.5NG504800, Pavir.5NG504900, Pavir.5NG505000, Pavir.5NG505200, Pavir.5NG505700, Pavir.5NG506000, Pavir.5NG507000, Pavir.5NG507200, Pavir.5NG507600, Pavir.5NG508200, Pavir.5NG508400, Pavir.5NG508800, Pavir.5NG510500, Pavir.5NG511200, Pavir.5NG512000, Pavir.5NG512700, Pavir.5NG512800, Pavir.5NG512900, Pavir.5NG513000, Pavir.5NG513600, Pavir.5NG514200, Pavir.5NG514500, Pavir.5NG514900,
Pavir.5NG515200, Pavir.5NG515800, Pavir.5NG516300, Pavir.5NG516800, Pavir.5NG517300, Pavir.5NG518300, Pavir.5NG518600, Pavir.5NG519000, Pavir.5NG520000, Pavir.5NG521100, Pavir.5NG521600, Pavir.5NG522000, Pavir.5NG523400, Pavir.5NG523700, Pavir.5NG524000, Pavir.5NG524500, Pavir.5NG525800, Pavir.5NG525900, Pavir.5NG526100, Pavir.5NG526400, Pavir.5NG526500, Pavir.5NG526700, Pavir.5NG527000, Pavir.5NG527100, Pavir.5NG527400,
Pavir.5NG527900, Pavir.5NG528100, Pavir.5NG529200, Pavir.5NG529500, Pavir.5NG531700, Pavir.5NG532200, Pavir.5NG532700, Pavir.5NG533000, Pavir.5NG533600, Pavir.5NG533700, Pavir.5NG533800, Pavir.5NG534600, Pavir.5NG535700, Pavir.5NG535800, Pavir.5NG535900, Pavir.5NG536400, Pavir.5NG536600, Pavir.5NG536900, Pavir.5NG537100, Pavir.5NG537400, Pavir.5NG538700, Pavir.5NG538900, Pavir.5NG539000, Pavir.5NG539100, Pavir.5NG539400,
Pavir.5NG539600, Pavir.5NG540100, Pavir.5NG540300, Pavir.5NG540600, Pavir.5NG540900, Pavir.5NG541000, Pavir.5NG541400, Pavir.5NG542200, Pavir.5NG543000, Pavir.5NG543300, Pavir.5NG544300, Pavir.5NG544600, Pavir.5NG546300, Pavir.5NG547100, Pavir.5NG547500, Pavir.5NG547700, Pavir.5NG548800, Pavir.5NG549200, Pavir.5NG549500, Pavir.5NG549800, Pavir.5NG549900, Pavir.5NG550500, Pavir.5NG550900, Pavir.5NG551000, Pavir.5NG551200,
Pavir.5NG551500, Pavir.5NG552600, Pavir.5NG553100, Pavir.5NG553600, Pavir.5NG554100, Pavir.5NG554500, Pavir.5NG556900, Pavir.5NG557600, Pavir.5NG557700, Pavir.5NG558100, Pavir.5NG558800, Pavir.5NG559100, Pavir.5NG560200, Pavir.5NG560400, Pavir.5NG560700, Pavir.5NG560800, Pavir.5NG561100, Pavir.5NG561600, Pavir.5NG562200, Pavir.5NG562300, Pavir.5NG563600, Pavir.5NG564400, Pavir.5NG564500, Pavir.5NG564700, Pavir.5NG564900,
Pavir.5NG565400, Pavir.5NG565800, Pavir.5NG567800, Pavir.5NG567900, Pavir.5NG568200, Pavir.5NG568600, Pavir.5NG570100, Pavir.5NG570800, Pavir.5NG571000, Pavir.5NG572300, Pavir.5NG572600, Pavir.5NG572700, Pavir.5NG573200, Pavir.5NG573800, Pavir.5NG574100, Pavir.5NG574800, Pavir.5NG575000, Pavir.5NG575100, Pavir.5NG575300, Pavir.5NG575400, Pavir.5NG575600, Pavir.5NG578200, Pavir.5NG578400, Pavir.5NG578800, Pavir.5NG581300,
Pavir.5NG581400, Pavir.5NG581500, Pavir.5NG581700, Pavir.5NG581800, Pavir.5NG582400, Pavir.5NG582600, Pavir.5NG583000, Pavir.5NG583300, Pavir.5NG583600, Pavir.5NG584100, Pavir.5NG584400, Pavir.5NG584500, Pavir.5NG585600, Pavir.5NG586000, Pavir.5NG586100, Pavir.5NG586500, Pavir.5NG586800, Pavir.5NG587500, Pavir.5NG587700, Pavir.5NG588100, Pavir.5NG588200, Pavir.5NG588900, Pavir.5NG589300, Pavir.5NG589400, Pavir.5NG590300,
Pavir.5NG590600, Pavir.5NG591000, Pavir.5NG591300, Pavir.5NG591400, Pavir.5NG591600, Pavir.5NG591700, Pavir.5NG591900, Pavir.5NG592100, Pavir.5NG592700, Pavir.5NG593200, Pavir.5NG593300, Pavir.5NG593500, Pavir.5NG593700, Pavir.5NG593800, Pavir.5NG594400, Pavir.5NG596300, Pavir.5NG596400, Pavir.5NG597000, Pavir.5NG597200, Pavir.5NG597500, Pavir.5NG598100, Pavir.5NG598200, Pavir.5NG598700, Pavir.5NG599100, Pavir.5NG599200,
Pavir.5NG600800, Pavir.5NG601000, Pavir.5NG601800, Pavir.5NG602400, Pavir.5NG602900, Pavir.5NG603000, Pavir.5NG603100, Pavir.5NG603400, Pavir.5NG603500, Pavir.5NG603800, Pavir.5NG604400, Pavir.5NG604900, Pavir.5NG605000, Pavir.5NG605800, Pavir.5NG605900, Pavir.5NG606000, Pavir.5NG606500, Pavir.5NG606600, Pavir.5NG608400, Pavir.5NG608600, Pavir.5NG608800, Pavir.5NG609500, Pavir.5NG609900, Pavir.5NG610300, Pavir.5NG610700,
Pavir.5NG611200, Pavir.5NG611300, Pavir.5NG611800, Pavir.5NG611900, Pavir.5NG612500, Pavir.5NG612700, Pavir.5NG615300, Pavir.5NG615600, Pavir.5NG615700, Pavir.5NG616300, Pavir.5NG617400, Pavir.5NG617500, Pavir.5NG618200, Pavir.5NG618400, Pavir.5NG619500, Pavir.5NG619600, Pavir.5NG620500, Pavir.5NG621300, Pavir.5NG622100, Pavir.5NG623200, Pavir.5NG623800, Pavir.5NG623900, Pavir.5NG624500, Pavir.5NG624700, Pavir.5NG625600,
Pavir.5NG626900, Pavir.5NG627000, Pavir.5NG627100, Pavir.5NG628000, Pavir.5NG628100, Pavir.5NG629200, Pavir.5NG629900, Pavir.5NG630300, Pavir.5NG630400, Pavir.5NG630500, Pavir.5NG630700, Pavir.5NG630800, Pavir.5NG631000, Pavir.5NG632600, Pavir.5NG632900, Pavir.5NG633900, Pavir.5NG634600, Pavir.5NG634700, Pavir.5NG635400, Pavir.5NG636300, Pavir.5NG637500, Pavir.5NG637700, Pavir.5NG637900, Pavir.5NG638400, Pavir.5NG638500,
Pavir.5NG638600, Pavir.5NG639200, Pavir.5NG640200, Pavir.5NG641200, Pavir.5NG642600, Pavir.5NG643200, Pavir.5NG643300, Pavir.5NG644200, Pavir.5NG644300, Pavir.5NG644900, Pavir.5NG645800, Pavir.5NG649100, Pavir.6KG001100, Pavir.6KG001200, Pavir.6KG001400, Pavir.6KG002500, Pavir.6KG002600, Pavir.6KG003400, Pavir.6KG004400, Pavir.6KG004500, Pavir.6KG004600, Pavir.6KG005900, Pavir.6KG007000, Pavir.6KG007400, Pavir.6KG007700,
Pavir.6KG007800, Pavir.6KG008400, Pavir.6KG010300, Pavir.6KG010700, Pavir.6KG010900, Pavir.6KG011500, Pavir.6KG012100, Pavir.6KG012500, Pavir.6KG012700, Pavir.6KG012800, Pavir.6KG013100, Pavir.6KG013200, Pavir.6KG013300, Pavir.6KG013600, Pavir.6KG013800, Pavir.6KG013900, Pavir.6KG014600, Pavir.6KG014900, Pavir.6KG015900, Pavir.6KG016500, Pavir.6KG016900, Pavir.6KG017100, Pavir.6KG017300, Pavir.6KG017400, Pavir.6KG017700,
Pavir.6KG018400, Pavir.6KG018600, Pavir.6KG018800, Pavir.6KG019000, Pavir.6KG019500, Pavir.6KG019800, Pavir.6KG020000, Pavir.6KG020400, Pavir.6KG021100, Pavir.6KG022200, Pavir.6KG022400, Pavir.6KG023200, Pavir.6KG023300, Pavir.6KG023400, Pavir.6KG024100, Pavir.6KG024500, Pavir.6KG024700, Pavir.6KG025500, Pavir.6KG026700, Pavir.6KG027500, Pavir.6KG027600, Pavir.6KG028000, Pavir.6KG028200, Pavir.6KG028300, Pavir.6KG028400,
Pavir.6KG028500, Pavir.6KG029800, Pavir.6KG030400, Pavir.6KG030600, Pavir.6KG030700, Pavir.6KG031700, Pavir.6KG031800, Pavir.6KG032700, Pavir.6KG032800, Pavir.6KG034300, Pavir.6KG034600, Pavir.6KG034700, Pavir.6KG035100, Pavir.6KG035400, Pavir.6KG036600, Pavir.6KG037300, Pavir.6KG037600, Pavir.6KG037700, Pavir.6KG037800, Pavir.6KG038700, Pavir.6KG039200, Pavir.6KG039400, Pavir.6KG039500, Pavir.6KG039600, Pavir.6KG040000,
Pavir.6KG040200, Pavir.6KG041600, Pavir.6KG043300, Pavir.6KG043500, Pavir.6KG043700, Pavir.6KG044000, Pavir.6KG045700, Pavir.6KG046000, Pavir.6KG046100, Pavir.6KG046700, Pavir.6KG047200, Pavir.6KG047400, Pavir.6KG048400, Pavir.6KG048800, Pavir.6KG049200, Pavir.6KG049500, Pavir.6KG050000, Pavir.6KG050400, Pavir.6KG050700, Pavir.6KG050800, Pavir.6KG051300, Pavir.6KG052100, Pavir.6KG052200, Pavir.6KG052900, Pavir.6KG053000,
Pavir.6KG054400, Pavir.6KG054500, Pavir.6KG054600, Pavir.6KG054800, Pavir.6KG055600, Pavir.6KG055800, Pavir.6KG057500, Pavir.6KG057600, Pavir.6KG058300, Pavir.6KG058400, Pavir.6KG059100, Pavir.6KG061200, Pavir.6KG061300, Pavir.6KG061900, Pavir.6KG063600, Pavir.6KG063900, Pavir.6KG064300, Pavir.6KG065800, Pavir.6KG066500, Pavir.6KG066900, Pavir.6KG067500, Pavir.6KG068000, Pavir.6KG068100, Pavir.6KG068700, Pavir.6KG068800,
Pavir.6KG069200, Pavir.6KG069600, Pavir.6KG070800, Pavir.6KG071600, Pavir.6KG072100, Pavir.6KG072400, Pavir.6KG074100, Pavir.6KG074300, Pavir.6KG074500, Pavir.6KG074600, Pavir.6KG075000, Pavir.6KG075500, Pavir.6KG075800, Pavir.6KG076900, Pavir.6KG077100, Pavir.6KG078200, Pavir.6KG078500, Pavir.6KG078800, Pavir.6KG079200, Pavir.6KG079700, Pavir.6KG080000, Pavir.6KG080800, Pavir.6KG080900, Pavir.6KG082000, Pavir.6KG082500,
Pavir.6KG082800, Pavir.6KG083400, Pavir.6KG083500, Pavir.6KG084000, Pavir.6KG084500, Pavir.6KG085400, Pavir.6KG086500, Pavir.6KG086800, Pavir.6KG087000, Pavir.6KG087400, Pavir.6KG088000, Pavir.6KG088500, Pavir.6KG089100, Pavir.6KG089900, Pavir.6KG090000, Pavir.6KG090400, Pavir.6KG090600, Pavir.6KG090800, Pavir.6KG091600, Pavir.6KG092000, Pavir.6KG092800, Pavir.6KG093600, Pavir.6KG094000, Pavir.6KG094400, Pavir.6KG095700,
Pavir.6KG095800, Pavir.6KG095900, Pavir.6KG096200, Pavir.6KG096900, Pavir.6KG097000, Pavir.6KG097700, Pavir.6KG098200, Pavir.6KG098700, Pavir.6KG099300, Pavir.6KG099900, Pavir.6KG101000, Pavir.6KG101600, Pavir.6KG101800, Pavir.6KG102100, Pavir.6KG102200, Pavir.6KG102500, Pavir.6KG102800, Pavir.6KG103400, Pavir.6KG103800, Pavir.6KG104000, Pavir.6KG104100, Pavir.6KG104300, Pavir.6KG104400, Pavir.6KG104500, Pavir.6KG104800,
Pavir.6KG105200, Pavir.6KG106100, Pavir.6KG107200, Pavir.6KG107700, Pavir.6KG109100, Pavir.6KG109400, Pavir.6KG109700, Pavir.6KG109800, Pavir.6KG109900, Pavir.6KG110000, Pavir.6KG111300, Pavir.6KG112000, Pavir.6KG113400, Pavir.6KG113500, Pavir.6KG116300, Pavir.6KG117600, Pavir.6KG118000, Pavir.6KG118100, Pavir.6KG118400, Pavir.6KG118700, Pavir.6KG118900, Pavir.6KG119300, Pavir.6KG119600, Pavir.6KG119700, Pavir.6KG121000,
Pavir.6KG121400, Pavir.6KG121900, Pavir.6KG124200, Pavir.6KG124900, Pavir.6KG125000, Pavir.6KG125400, Pavir.6KG127400, Pavir.6KG127500, Pavir.6KG127600, Pavir.6KG127900, Pavir.6KG128100, Pavir.6KG128800, Pavir.6KG128900, Pavir.6KG131200, Pavir.6KG131400, Pavir.6KG132100, Pavir.6KG132300, Pavir.6KG132500, Pavir.6KG132600, Pavir.6KG133000, Pavir.6KG133100, Pavir.6KG133600, Pavir.6KG133900, Pavir.6KG134100, Pavir.6KG134200,
Pavir.6KG134600, Pavir.6KG136000, Pavir.6KG136200, Pavir.6KG136500, Pavir.6KG136800, Pavir.6KG138000, Pavir.6KG138500, Pavir.6KG139000, Pavir.6KG140000, Pavir.6KG140100, Pavir.6KG141800, Pavir.6KG142500, Pavir.6KG142900, Pavir.6KG143100, Pavir.6KG143200, Pavir.6KG143300, Pavir.6KG143600, Pavir.6KG144100, Pavir.6KG144900, Pavir.6KG145500, Pavir.6KG146400, Pavir.6KG146600, Pavir.6KG147500, Pavir.6KG147700, Pavir.6KG147900,
Pavir.6KG148900, Pavir.6KG149000, Pavir.6KG149700, Pavir.6KG149800, Pavir.6KG150500, Pavir.6KG151300, Pavir.6KG151400, Pavir.6KG151500, Pavir.6KG153000, Pavir.6KG156000, Pavir.6KG156200, Pavir.6KG157600, Pavir.6KG160400, Pavir.6KG160600, Pavir.6KG160700, Pavir.6KG161500, Pavir.6KG162900, Pavir.6KG163100, Pavir.6KG164100, Pavir.6KG166300, Pavir.6KG169000, Pavir.6KG171600, Pavir.6KG172600, Pavir.6KG173200, Pavir.6KG173400,
Pavir.6KG173500, Pavir.6KG173700, Pavir.6KG173800, Pavir.6KG173900, Pavir.6KG175200, Pavir.6KG175300, Pavir.6KG176300, Pavir.6KG178100, Pavir.6KG178600, Pavir.6KG178800, Pavir.6KG179600, Pavir.6KG180000, Pavir.6KG181100, Pavir.6KG181700, Pavir.6KG182300, Pavir.6KG182700, Pavir.6KG183000, Pavir.6KG183100, Pavir.6KG183500, Pavir.6KG183800, Pavir.6KG183900, Pavir.6KG184200, Pavir.6KG184300, Pavir.6KG184900, Pavir.6KG185000,
Pavir.6KG185700, Pavir.6KG185900, Pavir.6KG186600, Pavir.6KG186800, Pavir.6KG186900, Pavir.6KG187100, Pavir.6KG187300, Pavir.6KG187400, Pavir.6KG188300, Pavir.6KG188800, Pavir.6KG189400, Pavir.6KG190200, Pavir.6KG191200, Pavir.6KG191500, Pavir.6KG191700, Pavir.6KG191800, Pavir.6KG192000, Pavir.6KG192500, Pavir.6KG192700, Pavir.6KG193100, Pavir.6KG193400, Pavir.6KG193800, Pavir.6KG195600, Pavir.6KG196100, Pavir.6KG196400,
Pavir.6KG197400, Pavir.6KG197900, Pavir.6KG198900, Pavir.6KG199100, Pavir.6KG201400, Pavir.6KG201600, Pavir.6KG202200, Pavir.6KG202300, Pavir.6KG202400, Pavir.6KG203400, Pavir.6KG203800, Pavir.6KG204400, Pavir.6KG204500, Pavir.6KG205100, Pavir.6KG205300, Pavir.6KG205600, Pavir.6KG205800, Pavir.6KG205900, Pavir.6KG206000, Pavir.6KG206200, Pavir.6KG206300, Pavir.6KG207000, Pavir.6KG207800, Pavir.6KG207900, Pavir.6KG208000,
Pavir.6KG208500, Pavir.6KG208600, Pavir.6KG208800, Pavir.6KG209000, Pavir.6KG209100, Pavir.6KG210000, Pavir.6KG210500, Pavir.6KG212100, Pavir.6KG212700, Pavir.6KG213100, Pavir.6KG213600, Pavir.6KG213700, Pavir.6KG215400, Pavir.6KG215700, Pavir.6KG217400, Pavir.6KG217500, Pavir.6KG217700, Pavir.6KG219600, Pavir.6KG219800, Pavir.6KG219900, Pavir.6KG220400, Pavir.6KG220500, Pavir.6KG220600, Pavir.6KG220700, Pavir.6KG221500,
Pavir.6KG222000, Pavir.6KG223900, Pavir.6KG224600, Pavir.6KG224700, Pavir.6KG225600, Pavir.6KG227000, Pavir.6KG227900, Pavir.6KG228100, Pavir.6KG228800, Pavir.6KG229600, Pavir.6KG230400, Pavir.6KG230900, Pavir.6KG231200, Pavir.6KG232000, Pavir.6KG232200, Pavir.6KG233600, Pavir.6KG233700, Pavir.6KG233800, Pavir.6KG235600, Pavir.6KG236500, Pavir.6KG237100, Pavir.6KG238100, Pavir.6KG238400, Pavir.6KG240200, Pavir.6KG240700,
Pavir.6KG241200, Pavir.6KG242200, Pavir.6KG243700, Pavir.6KG244000, Pavir.6KG244100, Pavir.6KG245000, Pavir.6KG245800, Pavir.6KG246000, Pavir.6KG246600, Pavir.6KG247100, Pavir.6KG247600, Pavir.6KG247700, Pavir.6KG247900, Pavir.6KG248000, Pavir.6KG248300, Pavir.6KG248900, Pavir.6KG249000, Pavir.6KG249200, Pavir.6KG249300, Pavir.6KG249400, Pavir.6KG249500, Pavir.6KG249600, Pavir.6KG249900, Pavir.6KG250500, Pavir.6KG250600,
Pavir.6KG250700, Pavir.6KG251400, Pavir.6KG251500, Pavir.6KG252600, Pavir.6KG252800, Pavir.6KG253300, Pavir.6KG253400, Pavir.6KG253700, Pavir.6KG253800, Pavir.6KG254700, Pavir.6KG254800, Pavir.6KG255700, Pavir.6KG255800, Pavir.6KG257000, Pavir.6KG257100, Pavir.6KG257800, Pavir.6KG258200, Pavir.6KG258700, Pavir.6KG260500, Pavir.6KG260700, Pavir.6KG261500, Pavir.6KG261600, Pavir.6KG262200, Pavir.6KG263300, Pavir.6KG263400,
Pavir.6KG265100, Pavir.6KG265800, Pavir.6KG267300, Pavir.6KG267500, Pavir.6KG268600, Pavir.6KG268700, Pavir.6KG269000, Pavir.6KG269100, Pavir.6KG269200, Pavir.6KG270700, Pavir.6KG270800, Pavir.6KG271400, Pavir.6KG271800, Pavir.6KG272500, Pavir.6KG272800, Pavir.6KG272900, Pavir.6KG273300, Pavir.6KG275600, Pavir.6KG276100, Pavir.6KG277700, Pavir.6KG277900, Pavir.6KG280100, Pavir.6KG280600, Pavir.6KG281000, Pavir.6KG281600,
Pavir.6KG281800, Pavir.6KG281900, Pavir.6KG284000, Pavir.6KG284200, Pavir.6KG285400, Pavir.6KG285500, Pavir.6KG286000, Pavir.6KG286500, Pavir.6KG286700, Pavir.6KG287400, Pavir.6KG287500, Pavir.6KG288500, Pavir.6KG288900, Pavir.6KG289100, Pavir.6KG289200, Pavir.6KG290400, Pavir.6KG290600, Pavir.6KG290700, Pavir.6KG292000, Pavir.6KG292300, Pavir.6KG292600, Pavir.6KG293300, Pavir.6KG293500, Pavir.6KG293800, Pavir.6KG294600,
Pavir.6KG295700, Pavir.6KG296000, Pavir.6KG296100, Pavir.6KG296600, Pavir.6KG296900, Pavir.6KG297000, Pavir.6KG297400, Pavir.6KG297900, Pavir.6KG298000, Pavir.6KG298900, Pavir.6KG299000, Pavir.6KG299600, Pavir.6KG300000, Pavir.6KG300300, Pavir.6KG300700, Pavir.6KG301800, Pavir.6KG303000, Pavir.6KG303400, Pavir.6KG304800, Pavir.6KG305000, Pavir.6KG305200, Pavir.6KG305500, Pavir.6KG305700, Pavir.6KG306100, Pavir.6KG306300,
Pavir.6KG306600, Pavir.6KG306800, Pavir.6KG307100, Pavir.6KG307400, Pavir.6KG307500, Pavir.6KG307700, Pavir.6KG308400, Pavir.6KG309400, Pavir.6KG310000, Pavir.6KG310200, Pavir.6KG310900, Pavir.6KG311200, Pavir.6KG311600, Pavir.6KG312000, Pavir.6KG312400, Pavir.6KG313100, Pavir.6KG313200, Pavir.6KG313700, Pavir.6KG314100, Pavir.6KG314400, Pavir.6KG314800, Pavir.6KG316200, Pavir.6KG316500, Pavir.6KG316700, Pavir.6KG317400,
Pavir.6KG318200, Pavir.6KG318300, Pavir.6KG318600, Pavir.6KG319000, Pavir.6KG319600, Pavir.6KG320000, Pavir.6KG320700, Pavir.6KG321100, Pavir.6KG321200, Pavir.6KG321300, Pavir.6KG321400, Pavir.6KG321500, Pavir.6KG322000, Pavir.6KG322100, Pavir.6KG322400, Pavir.6KG322700, Pavir.6KG323100, Pavir.6KG323300, Pavir.6KG323500, Pavir.6KG323600, Pavir.6KG324400, Pavir.6KG324700, Pavir.6KG325200, Pavir.6KG325300, Pavir.6KG325400,
Pavir.6KG325800, Pavir.6KG326000, Pavir.6KG326600, Pavir.6KG326900, Pavir.6KG327000, Pavir.6KG329200, Pavir.6KG331500, Pavir.6KG331700, Pavir.6KG332200, Pavir.6KG332600, Pavir.6KG333000, Pavir.6KG333300, Pavir.6KG333800, Pavir.6KG334600, Pavir.6KG334700, Pavir.6KG335500, Pavir.6KG335600, Pavir.6KG335800, Pavir.6KG336100, Pavir.6KG336400, Pavir.6KG336800, Pavir.6KG337000, Pavir.6KG337100, Pavir.6KG337300, Pavir.6KG337400

Regulon: Pavir.1KG407200 targets
